A KEGG organism pathway
Organism: Symmachiella dynata (Prokaryotes > Bacteria > Planctomycetota > Symmachiella)
Genes are placed on KEGG's reference pathway by orthology. The organism may not use every step.

[Reactions]
L-Tyrosine => L-Tyrosyl-tRNA(Tyr). ATP + L-Tyrosine + tRNA(Tyr) <=> AMP + Diphosphate + L-Tyrosyl-tRNA(Tyr) (R02918, EC 6.1.1.1). Catalysed by tyrosyl-tRNA synthetase: tyrS (Mal52_14270).
L-Alanine => L-Alanyl-tRNA. ATP + L-Alanine + tRNA(Ala) <=> AMP + Diphosphate + L-Alanyl-tRNA (R03038, EC 6.1.1.7). Catalysed by alanyl-tRNA synthetase: alaS (Mal52_14340).
L-Arginine => L-Arginyl-tRNA(Arg). ATP + L-Arginine + tRNA(Arg) <=> AMP + Diphosphate + L-Arginyl-tRNA(Arg) (R03646, EC 6.1.1.19). Catalysed by arginyl-tRNA synthetase: argS (Mal52_55420).
L-Asparagine => L-Asparaginyl-tRNA(Asn). ATP + L-Asparagine + tRNA(Asn) <=> AMP + Diphosphate + L-Asparaginyl-tRNA(Asn) (R03648, EC 6.1.1.22). Catalysed by asparaginyl-tRNA synthetase: asnS (Mal52_59160).
L-Asparaginyl-tRNA(Asn) => L-Aspartyl-tRNA(Asn). L-Asparaginyl-tRNA(Asn) + L-Glutamate + Orthophosphate + ADP <=> L-Aspartyl-tRNA(Asn) + L-Glutamine + ATP + H2O (R04212, EC 6.3.5.6). Catalysed by aspartyl-tRNA(Asn)/glutamyl-tRNA(Gln) amidotransferase subunit A: gatA_2 (Mal52_41000), gatA_4 (Mal52_48730); aspartyl-tRNA(Asn)/glutamyl-tRNA(Gln) amidotransferase subunit B: gatB (Mal52_47790); aspartyl-tRNA(Asn)/glutamyl-tRNA(Gln) amidotransferase subunit C: gatC (Mal52_41010).
L-Cysteine => L-Cysteinyl-tRNA(Cys). ATP + L-Cysteine + tRNA(Cys) <=> AMP + Diphosphate + L-Cysteinyl-tRNA(Cys) (R03650, EC 6.1.1.16). Catalysed by cysteinyl-tRNA synthetase: cysS (Mal52_48460).
L-Glutamine => Glutaminyl-tRNA. ATP + L-Glutamine + tRNA(Gln) <=> AMP + Diphosphate + Glutaminyl-tRNA (R03652, EC 6.1.1.18). Catalysed by glutaminyl-tRNA synthetase: glnS (Mal52_16080).
Glutaminyl-tRNA => L-Glutamyl-tRNA(Gln). Glutaminyl-tRNA + L-Glutamate + Orthophosphate + ADP <=> L-Glutamyl-tRNA(Gln) + L-Glutamine + ATP + H2O (R03905, EC 6.3.5.7). Catalysed by aspartyl-tRNA(Asn)/glutamyl-tRNA(Gln) amidotransferase subunit A: gatA_2, gatA_4; aspartyl-tRNA(Asn)/glutamyl-tRNA(Gln) amidotransferase subunit B: gatB; aspartyl-tRNA(Asn)/glutamyl-tRNA(Gln) amidotransferase subunit C: gatC.
Glycine => Glycyl-tRNA(Gly). ATP + Glycine + tRNA(Gly) <=> AMP + Diphosphate + Glycyl-tRNA(Gly) (R03654, EC 6.1.1.14). Catalysed by glycyl-tRNA synthetase: glyQS (Mal52_53090).
L-Histidine => L-Histidyl-tRNA(His). ATP + L-Histidine + tRNA(His) <=> AMP + Diphosphate + L-Histidyl-tRNA(His) (R03655, EC 6.1.1.21). Catalysed by histidyl-tRNA synthetase: hisS (Mal52_47580).
L-Isoleucine => L-Isoleucyl-tRNA(Ile). ATP + L-Isoleucine + tRNA(Ile) <=> AMP + Diphosphate + L-Isoleucyl-tRNA(Ile) (R03656, EC 6.1.1.5). Catalysed by isoleucyl-tRNA synthetase: ileS (Mal52_49250).
L-Leucine => L-Leucyl-tRNA. ATP + L-Leucine + tRNA(Leu) <=> AMP + Diphosphate + L-Leucyl-tRNA (R03657, EC 6.1.1.4). Catalysed by leucyl-tRNA synthetase: leuS (Mal52_43990).
L-Lysine => L-Lysyl-tRNA. ATP + L-Lysine + tRNA(Lys) <=> AMP + Diphosphate + L-Lysyl-tRNA (R03658, EC 6.1.1.6). Catalysed by lysyl-tRNA synthetase, class II: lysS (Mal52_47560).
L-Methionine => L-Methionyl-tRNA. ATP + L-Methionine + tRNA(Met) <=> AMP + Diphosphate + L-Methionyl-tRNA (R03659, EC 6.1.1.10). Catalysed by methionyl-tRNA synthetase: metG_1 (Mal52_06460), metG_2 (Mal52_34280).
L-Methionyl-tRNA + 10-Formyltetrahydrofolate <=> Tetrahydrofolate + N-Formylmethionyl-tRNA (R03940, EC 2.1.2.9). Catalysed by methionyl-tRNA formyltransferase: fmt (Mal52_56640).
L-Phenylalanine => L-Phenylalanyl-tRNA(Phe). ATP + L-Phenylalanine + tRNA(Phe) <=> AMP + Diphosphate + L-Phenylalanyl-tRNA(Phe) (R03660, EC 6.1.1.20). Catalysed by phenylalanyl-tRNA synthetase alpha chain: pheS (Mal52_46390); phenylalanyl-tRNA synthetase beta chain: pheT (Mal52_41340).
L-Proline => L-Prolyl-tRNA(Pro). ATP + L-Proline + tRNA(Pro) <=> AMP + Diphosphate + L-Prolyl-tRNA(Pro) (R03661, EC 6.1.1.15). Catalysed by prolyl-tRNA synthetase: proS_2 (Mal52_42500).
L-Serine => L-Seryl-tRNA(Ser). ATP + L-Serine + tRNA(Ser) <=> AMP + Diphosphate + L-Seryl-tRNA(Ser) (R03662, EC 6.1.1.11). Catalysed by seryl-tRNA synthetase: serS (Mal52_04400).
L-Threonine => L-Threonyl-tRNA(Thr). ATP + L-Threonine + tRNA(Thr) <=> AMP + Diphosphate + L-Threonyl-tRNA(Thr) (R03663, EC 6.1.1.3). Catalysed by threonyl-tRNA synthetase: thrS (Mal52_37860).
L-Tryptophan => L-Tryptophanyl-tRNA(Trp). ATP + L-Tryptophan + tRNA(Trp) <=> AMP + Diphosphate + L-Tryptophanyl-tRNA(Trp) (R03664, EC 6.1.1.2). Catalysed by tryptophanyl-tRNA synthetase: trpS (Mal52_23100).
L-Valine => L-Valyl-tRNA(Val). ATP + L-Valine + tRNA(Val) <=> AMP + Diphosphate + L-Valyl-tRNA(Val) (R03665, EC 6.1.1.9). Catalysed by valyl-tRNA synthetase: valS (Mal52_56510).
L-Aspartate => L-Aspartyl-tRNA(Asp). tRNA(Asp) + L-Aspartate + ATP <=> L-Aspartyl-tRNA(Asp) + Diphosphate + AMP (R05577, EC 6.1.1.12). Catalysed by aspartyl-tRNA synthetase: aspS (Mal52_00730).
L-Serine => L-Seryl-tRNA(Sec). ATP + L-Serine + tRNA(Sec) <=> AMP + Diphosphate + L-Seryl-tRNA(Sec) (R08218, EC 6.1.1.11). Catalysed by seryl-tRNA synthetase: serS.

[Other genes on the map]
Mal52_09530: tRNA-Glu [K14224]

Name of this pathway: Aminoacyl-tRNA biosynthesis - Symmachiella dynata
KEGG pathway sdyn00970
Class: Genetic Information Processing > Translation
